Porphyrin metabolism - Ustilaginoidea virens
KEGG pathway uvi00860
Organism: Ustilaginoidea virens (Eukaryotes > Fungi > Ascomycetes > Sordariomycetes)
The steps and any description are KEGG's general ones. This genome's genes are matched to them by orthology.
Only part of this genome's gene assignments is listed here.
Class: Metabolism > Metabolism of cofactors and vitamins

Porphyrins are a group of chemical compounds with the backbone ring structure consisting of four linked pyrrole units. Metal complexes of porphyrins, as well as those of corrinoids with the one-carbon shorter ring structure, play important biological roles. They include iron-containing heme, magnesium-containing chlorophyll, nickel-containing coenzyme F430 and cobalt-containing cobamide (such as vitamin B12 coenzyme) as shown in this map.

## Heme biosynthesis, animals and fungi, glycine => heme (module M00868, complete in this genome)
(1) Glycine => 5-Aminolevulinate. Succinyl-CoA + Glycine <=> 5-Aminolevulinate + CoA + CO2 (R00830, EC 2.3.1.37). Catalysed by 5-aminolevulinate synthase: UV8b_02840 (66063618).
(2) 5-Aminolevulinate => Porphobilinogen. 2 5-Aminolevulinate <=> Porphobilinogen + 2 H2O (R00036, EC 4.2.1.24). Catalysed by porphobilinogen synthase: UV8b_07309 (66068086).
(3) Porphobilinogen => Hydroxymethylbilane. 4 Porphobilinogen + H2O <=> Hydroxymethylbilane + 4 Ammonia (R00084, EC 2.5.1.61). Catalysed by hydroxymethylbilane synthase: UV8b_07088 (66067865).
(4) Hydroxymethylbilane => Uroporphyrinogen III. Hydroxymethylbilane <=> Uroporphyrinogen III + H2O (R03165, EC 4.2.1.75). Catalysed by uroporphyrinogen-III synthase: UV8b_03047 (66063825).
(5) Uroporphyrinogen III => Coproporphyrinogen III. Uroporphyrinogen III <=> Coproporphyrinogen III + 4 CO2 (R03197, EC 4.1.1.37). Catalysed by uroporphyrinogen decarboxylase: UV8b_04874 (66065652).
(6) Coproporphyrinogen III => Protoporphyrinogen IX. Coproporphyrinogen III + Oxygen <=> Protoporphyrinogen IX + 2 CO2 + 2 H2O (R03220, EC 1.3.3.3). Catalysed by coproporphyrinogen III oxidase: UV8b_00452 (66061230).
(7) Protoporphyrinogen IX => Protoporphyrin. Protoporphyrinogen IX + 3 Oxygen <=> Protoporphyrin + 3 Hydrogen peroxide (R03222, EC 1.3.3.4). Catalysed by protoporphyrinogen/coproporphyrinogen III oxidase: UV8b_02654 (66063432).
(8) Protoporphyrin => Heme. Protoporphyrin + Fe2+ <=> Heme + 2 H+ (R00310, EC 4.98.1.1). Catalysed by protoporphyrin/coproporphyrin ferrochelatase: UV8b_00907 (66061685).

## Siroheme biosynthesis, glutamyl-tRNA => siroheme (module M00846, partly present)
(1) L-Glutamyl-tRNA(Glu) => (S)-4-Amino-5-oxopentanoate. Reaction R04109.
(2) (S)-4-Amino-5-oxopentanoate => 5-Aminolevulinate. Reaction R02272.
(3) 5-Aminolevulinate => Porphobilinogen. Reaction R00036 (UV8b_07309), as in step 2 of module M00868.
(4) Porphobilinogen => Hydroxymethylbilane. Reaction R00084 (UV8b_07088), as in step 3 of module M00868.
(5) Hydroxymethylbilane => Uroporphyrinogen III. Reaction R03165 (UV8b_03047), as in step 4 of module M00868.
(6) Uroporphyrinogen III => Precorrin 2. 2 S-Adenosyl-L-methionine + Uroporphyrinogen III <=> 2 S-Adenosyl-L-homocysteine + Precorrin 2 (R03194, EC 2.1.1.107). Catalysed by uroporphyrin-III C-methyltransferase: UV8b_02305 (66063083).
(7) Precorrin 2 => Sirohydrochlorin. Precorrin 2 + NAD+ <=> Sirohydrochlorin + NADH + H+ (R03947, EC 1.3.1.76). Catalysed by precorrin-2 dehydrogenase / sirohydrochlorin ferrochelatase: UV8b_00242 (66061020).
(8) Sirohydrochlorin => Siroheme. Siroheme + 2 H+ <=> Fe2+ + Sirohydrochlorin (R02864, EC 4.99.1.4). Catalysed by precorrin-2 dehydrogenase / sirohydrochlorin ferrochelatase: UV8b_00242.

## Heme biosynthesis, bacteria, glutamyl-tRNA => coproporphyrin III => heme (module M00926, partly present)
(1) L-Glutamyl-tRNA(Glu) => (S)-4-Amino-5-oxopentanoate. Reaction R04109.
(2) (S)-4-Amino-5-oxopentanoate => 5-Aminolevulinate. Reaction R02272.
(3) 5-Aminolevulinate => Porphobilinogen. Reaction R00036 (UV8b_07309), as in step 2 of module M00868.
(4) Porphobilinogen => Hydroxymethylbilane. Reaction R00084 (UV8b_07088), as in step 3 of module M00868.
(5) Hydroxymethylbilane => Uroporphyrinogen III. Reaction R03165 (UV8b_03047), as in step 4 of module M00868.
(6) Uroporphyrinogen III => Coproporphyrinogen III. Reaction R03197 (UV8b_04874), as in step 5 of module M00868.
(7) Coproporphyrinogen III => Coproporphyrin III. Coproporphyrinogen III + 3 Oxygen <=> Coproporphyrin III + 3 Hydrogen peroxide (R04178, EC 1.3.3.15). Catalysed by protoporphyrinogen/coproporphyrinogen III oxidase: UV8b_02654.
(8) Coproporphyrin III => Fe-coproporphyrin III. Fe-coproporphyrin III + 2 H+ <=> Coproporphyrin III + Fe2+ (R11329, EC 4.99.1.9). Catalysed by protoporphyrin/coproporphyrin ferrochelatase: UV8b_00907.
(9) Fe-coproporphyrin III => Heme. Reaction R11522.

## Further reactions
* L-Glutamate => L-Glutamyl-tRNA(Glu). tRNA(Glu) + L-Glutamate + ATP <=> L-Glutamyl-tRNA(Glu) + Diphosphate + AMP (R05578, EC 6.1.1.17). Catalysed by glutamyl-tRNA synthetase: UV8b_06659 (66067436), UV8b_07893 (66068670).
* Uroporphyrinogen I => Coproporphyrinogen I. Uroporphyrinogen I <=> Coproporphyrinogen I + 4 CO2 (R04972, EC 4.1.1.37). Catalysed by uroporphyrinogen decarboxylase: UV8b_04874.
* Fe2+ => Fe3+. Oxygen + 4 Fe2+ + 4 H+ <=> 4 Fe3+ + 2 H2O (R00078, EC 1.16.3.1). Catalysed by frataxin: UV8b_08219 (66068996).
* Heme => Cytochrome c. Cytochrome c <=> Apocytochrome c + Heme (R02480, EC 4.4.1.17). Catalysed by cytochrome c heme-lyase: UV8b_04629 (66065407), UV8b_07979 (66068756).
* Heme => Heme O. Heme + H2O + trans,trans-Farnesyl diphosphate <=> Heme O + Diphosphate (R07411, EC 2.5.1.141). Catalysed by heme o synthase: UV8b_03299 (66064077).

## Modules complete in this genome
* Heme biosynthesis, animals and fungi, glycine => heme (M00868)
